AGORA2 Rodentibacter pneumotropicus DSM 21403: Purine catabolism
Organism: Rodentibacter pneumotropicus DSM 21403
8 reactions and 6 genes.

1. 5aizc decarboxylase (5AIZCDC), EC 4.1.1.21
   5-amino-1-(5-phospho-D-ribosyl)imidazole-4-carboxylate + proton => 5-amino-1-(5-phospho-D-ribosyl)imidazole + Carbon dioxide  (cytosol)
   Genes: (A3GE_RS0102605 and A3GE_RS0102600) or A3GE_RS0102600 or A3GE_RS0102605

2. 5-Nucleotidase (IMP) (NTD11), EC 3.1.3.5, 3.1.3.99
   Water + IMP => Inosine + hydrogenphosphate  (cytosol)
   Genes: A3GE_RS0109765

3. Purine-Nucleoside Phosphorylase (Inosine) (PUNP5), EC 2.4.2.1, 2.4.2.15
   Inosine + hydrogenphosphate <=> Hypoxanthine + alpha-D-Ribose 1-phosphate  (cytosol)
   Genes: A3GE_RS0104980

4. Purine-Nucleoside Phosphorylase (Deoxyinosine) (PUNP6), EC 2.4.2.1, 2.4.2.4
   Deoxyinosine + hydrogenphosphate <=> 2-Deoxy-D-ribose 1-phosphate + Hypoxanthine  (cytosol)
   Genes: A3GE_RS0104980

5. Purine-Nucleoside Phosphorylase (Deoxyadenosine) (PUNP2), EC 2.4.2.1
   2-deoxyadenosine + hydrogenphosphate <=> 2-Deoxy-D-ribose 1-phosphate + Adenine  (cytosol)
   Genes: A3GE_RS0104980

6. Purine-Nucleoside Phosphorylase (Deoxyguanosine) (PUNP4), EC 2.4.2.1, 2.4.2.4
   Deoxyguanosine + hydrogenphosphate <=> 2-Deoxy-D-ribose 1-phosphate + Guanine  (cytosol)
   Genes: A3GE_RS0104980

7. Purine-Nucleoside Phosphorylase (Guanosine) (PUNP3), EC 2.4.2.1, 2.4.2.15
   Guanosine + hydrogenphosphate <=> Guanine + alpha-D-Ribose 1-phosphate  (cytosol)
   Genes: A3GE_RS0104980

8. xanthine phosphoribosyltransferase (XPPT), EC 2.4.2.22, 2.4.2.8
   5-Phospho-alpha-D-ribose 1-diphosphate + Xanthine => Diphosphate + Xanthosine 5-phosphate  (cytosol)
   Genes: A3GE_RS0107955 or A3GE_RS0110615